MapMan bin: Protein biosynthesis > organelle machinery > mitochondrial ribosome > large ribosomal subunit proteome > component mtRPL20
Species: Amborella trichopoda
Database: MapMan bin assignment (PLAZA 5.0)
Identifier: 17.7.1.1.19
Parent bin: Protein biosynthesis > organelle machinery > mitochondrial ribosome > large ribosomal subunit proteome

Genes assigned to this bin (1):
- ATR0618G343
